1000568.3 (emmamglass/ProbioticsAndWomensHealth): D-Glutamine and D-glutamate metabolism
Organism: Megasphaera lornae
3 reactions and 3 genes.
The model file names no subsystems; reactions are grouped by the subsystem or pathway that their identifiers have in BiGG, VMH, KEGG or MetaCyc, so a group may be only a fragment of its pathway.
Gene identifiers with a prefix, such as meg:DKB62_00305, appear to be sequence matches in KEGG and can belong to other species.

1. Glutamate Racemase (rxn00193_c), EC 5.1.1.3
   L-Glutamate ⇌ D-Glutamate  (cytosol)
   Genes: meg:DKB62_00305

2. UDP-N-acetylmuramoyl-L-alanine:D-glutamate ligase(ADP-forming) (rxn02008_c), EC 6.3.2.9
   UDP-N-acetylmuramoyl-L-alanine + ATP + D-Glutamate → UDP-N-acetylmuramoyl-L-alanyl-D-glutamate + ADP + Phosphate + H+  (cytosol)
   Genes: meg:DKB62_02485

3. UDP-N-acetylmuramate:L-alanine ligase (ADP-forming) (rxn02286_c), EC 6.3.2.8
   ATP + L-Alanine + UDP-MurNAc → ADP + Phosphate + H+ + UDP-N-acetylmuramoyl-L-alanine  (cytosol)
   Genes: meg:DKB62_02475